# Hoxa13
Organism: Mus musculus (translated from human by orthology)
Identifier: Q62424
Protein name: Homeobox protein Hox-A13

Regulation collected from pathway and interaction resources:
1. Kmt2a (Histone-lysine N-methyltransferase 2A) acts on Hoxa13 [SPIKE; PMID 15941828]
2. Transcription factors without a cited paper, each regulates transcription of Hoxa13: Kmt2a [TFe, DoRothEA confidence A]
3. Binding partners, no direction known: Meis1 [HINT, HPRD; PMID 15617687, 16087734]